A KEGG organism pathway
Organism: Entomobacter blattae (Prokaryotes > Bacteria > Alphaproteobacteria > Entomobacter)
Derived from the reference map by orthology, which does not show that the pathway is active here.

## Reaction sequence 1 (genes listed for only part of it)
(1) UDP-N-acetyl-alpha-D-glucosamine => UDP-3-O-(3-hydroxytetradecanoyl)-N-acetylglucosamine. (3R)-3-Hydroxytetradecanoyl-[acyl-carrier protein] + UDP-N-acetyl-alpha-D-glucosamine <=> Acyl-carrier protein + UDP-3-O-(3-hydroxytetradecanoyl)-N-acetylglucosamine (R04567, EC 2.3.1.129). Catalysed by UDP-N-acetylglucosamine acyltransferase: lpxA (JGUZn3_15520).
(2) UDP-3-O-(3-hydroxytetradecanoyl)-N-acetylglucosamine => UDP-3-O-(3-hydroxytetradecanoyl)-D-glucosamine. UDP-3-O-(3-hydroxytetradecanoyl)-N-acetylglucosamine + H2O <=> UDP-3-O-(3-hydroxytetradecanoyl)-D-glucosamine + Acetate (R04587, EC 3.5.1.108). Catalysed by UDP-3-O-[3-hydroxymyristoyl] N-acetylglucosamine deacetylase: lpxC (JGUZn3_01720).
(3) UDP-3-O-(3-hydroxytetradecanoyl)-D-glucosamine => UDP-2,3-bis(3-hydroxytetradecanoyl)glucosamine. UDP-3-O-(3-hydroxytetradecanoyl)-D-glucosamine + (3R)-3-Hydroxytetradecanoyl-[acyl-carrier protein] <=> UDP-2,3-bis(3-hydroxytetradecanoyl)glucosamine + Acyl-carrier protein (R04550, EC 2.3.1.191). Catalysed by UDP-3-O-[3-hydroxymyristoyl] glucosamine N-acyltransferase: lpxD (JGUZn3_15500).
(4) UDP-2,3-bis(3-hydroxytetradecanoyl)glucosamine => Lipid X. UDP-2,3-bis(3-hydroxytetradecanoyl)glucosamine + H2O <=> UMP + Lipid X (R04549, EC 3.6.1.54). Catalysed by UDP-2,3-diacylglucosamine hydrolase: lpxI (JGUZn3_15530).
(5) UDP-2,3-bis(3-hydroxytetradecanoyl)glucosamine + Lipid X => Lipid A disaccharide. UDP-2,3-bis(3-hydroxytetradecanoyl)glucosamine + Lipid X <=> UDP + Lipid A disaccharide (R04606, EC 2.4.1.182). Catalysed by lipid-A-disaccharide synthase: lpxB (JGUZn3_16000).
(6) Lipid A disaccharide => 2,3,2'3'-Tetrakis(3-hydroxytetradecanoyl)-D-glucosaminyl-1,6-beta-D-glucosamine 1,4'-bisphosphate. ATP + Lipid A disaccharide <=> ADP + 2,3,2'3'-Tetrakis(3-hydroxytetradecanoyl)-D-glucosaminyl-1,6-beta-D-glucosamine 1,4'-bisphosphate (R04657, EC 2.7.1.130). Catalysed by tetraacyldisaccharide 4'-kinase: lpxK (JGUZn3_08060).
(7) 2,3,2'3'-Tetrakis(3-hydroxytetradecanoyl)-D-glucosaminyl-1,6-beta-D-glucosamine 1,4'-bisphosphate => 3-Deoxy-D-manno-octulosonyl-lipid IV(A). 2,3,2'3'-Tetrakis(3-hydroxytetradecanoyl)-D-glucosaminyl-1,6-beta-D-glucosamine 1,4'-bisphosphate + CMP-3-deoxy-D-manno-octulosonate <=> 3-Deoxy-D-manno-octulosonyl-lipid IV(A) + CMP (R04658, EC 2.4.99.12). Catalysed by 3-deoxy-D-manno-octulosonic-acid transferase: waaA (JGUZn3_08070).
(8) 3-Deoxy-D-manno-octulosonyl-lipid IV(A) => KDO2-lipid IVA. 3-Deoxy-D-manno-octulosonyl-lipid IV(A) + CMP-3-deoxy-D-manno-octulosonate <=> KDO2-lipid IVA + CMP (R05074, EC 2.4.99.13). Catalysed by 3-deoxy-D-manno-octulosonic-acid transferase: waaA.
(9) KDO2-lipid IVA => Lauroyl-KDO2-lipid IV(A). Dodecanoyl-[acyl-carrier protein] + KDO2-lipid IVA <=> Lauroyl-KDO2-lipid IV(A) + Acyl-carrier protein (R05146, EC 2.3.1.241). Catalysed by Kdo2-lipid IVA lauroyltransferase/acyltransferase: lpxL (JGUZn3_08050).
(10) Lauroyl-KDO2-lipid IV(A) => KDO2-lipid A. Reaction R05075. No gene is listed for this step.

## Further reactions
* Octadecanoyl-[acyl-carrier protein] + H. pylori KDO2-lipid IVA <=> Stearoyl-KDO2-lipid IVA + Acyl-carrier protein (R12193, EC 2.3.1.-). Catalysed by Kdo2-lipid IVA lauroyltransferase/acyltransferase: lpxL.
* 3-Deoxy-D-manno-octulosonyl-lipid IV(A) + CMP-3-deoxy-D-manno-octulosonate <=> Di[3-deoxy-D-manno-octulosonyl]-lipid IV(A) + CMP (R06285, EC 2.4.99.13). Catalysed by 3-deoxy-D-manno-octulosonic-acid transferase: waaA.

The pathway described above: Lipopolysaccharide biosynthesis - Entomobacter blattae
KEGG pathway ebla00540
Class: Metabolism > Glycan biosynthesis and metabolism
